Oxidative phosphorylation in Tumebacillus flagellatus

Class: Energy metabolism. Proteins placed by automatic annotation (unreviewed entries).

Member: cytochrome-c oxidase (EC 7.1.1.9). Genes: EL26_14220 (A0A074M9T7)
  4 Fe(II)-[cytochrome c] + O2 + 8 H(+)(in) = 4 Fe(III)-[cytochrome c] + 2 H2O + 4 H(+)(out) [RHEA:11436]
  2 a quinol + O2 = 2 a quinone + 2 H2O [RHEA:55376]
